MapMan bin: RNA processing > messenger ribonucleoparticle (mRNP) export > TREX/THO mRNP trafficking complex > regulatory mRNA export factor (SDE5)
Species: Ananas comosus
Database: MapMan bin assignment (PLAZA 5.0)
Identifier: 16.10.1.5
Parent bin: RNA processing > messenger ribonucleoparticle (mRNP) export > TREX/THO mRNP trafficking complex

Genes assigned to this bin (3):
- Aco010746
- Aco015653
- Aco015737
